L-proline degradation into L-glutamate in Trichinella nelsoni

Class: Amino-acid degradation. Proteins placed by automatic annotation (unreviewed entries).

Sub-pathway: L-glutamate from L-proline
Step 2 of 2: L-glutamate gamma-semialdehyde dehydrogenase (EC 1.2.1.88). Genes: aldh4a1 (T07_8873, A0A0V0SJ51)
  L-glutamate 5-semialdehyde + NAD(+) + H2O = L-glutamate + NADH + 2 H(+) [RHEA:30235]
